Steroid biosynthesis - Aspergillus nidulans
KEGG pathway ani00100
Organism: Aspergillus nidulans (Eukaryotes > Fungi > Ascomycetes > Eurotiomycetes)
Derived from the reference map by orthology, which does not show that the pathway is active here.
Class: Metabolism > Lipid metabolism

Ergocalciferol biosynthesis, FPP => ergosterol/ergocalciferol (module M00102, partly present)
Step 1: trans,trans-Farnesyl diphosphate => Presqualene diphosphate. 2 trans,trans-Farnesyl diphosphate <=> Diphosphate + Presqualene diphosphate (R00702, EC 2.5.1.21). Catalysed by farnesyl-diphosphate farnesyltransferase: ANIA_10396.
Step 2: Presqualene diphosphate => Squalene. Presqualene diphosphate + NADPH + H+ <=> Diphosphate + Squalene + NADP+ (R02872, EC 2.5.1.21). Catalysed by farnesyl-diphosphate farnesyltransferase: ANIA_10396.
Step 3: Squalene => (S)-2,3-Epoxysqualene. Reaction R02874. No gene is listed for this step.
Step 4: (S)-2,3-Epoxysqualene <=> Lanosterol (R03199, EC 5.4.99.7). Catalysed by lanosterol synthase: ANIA_08249, ANIA_11065.
Step 5: Lanosterol => 4,4-Dimethyl-5alpha-cholesta-8,14,24-trien-3beta-ol. Lanosterol + 3 [Reduced NADPH---hemoprotein reductase] + 3 Oxygen <=> 4,4-Dimethyl-5alpha-cholesta-8,14,24-trien-3beta-ol + Formate + 3 [Oxidized NADPH---hemoprotein reductase] + 4 H2O (R05640, EC 1.14.14.154). Catalysed by sterol 14alpha-demethylase: ANIA_08283, ANIA_01901.
Step 6: 4,4-Dimethyl-5alpha-cholesta-8,14,24-trien-3beta-ol => 14-Demethyllanosterol. 14-Demethyllanosterol + NADP+ <=> 4,4-Dimethyl-5alpha-cholesta-8,14,24-trien-3beta-ol + NADPH + H+ (R05639, EC 1.3.1.70). Catalysed by Delta14-sterol reductase: ANIA_04094.
Step 7: 14-Demethyllanosterol => 4alpha-Methylzymosterol-4-carboxylate. 14-Demethyllanosterol + 6 Ferrocytochrome b5 + 3 Oxygen + 6 H+ <=> 4alpha-Methylzymosterol-4-carboxylate + 6 Ferricytochrome b5 + 4 H2O (R07509, EC 1.14.18.9). Catalysed by methylsterol monooxygenase: ANIA_08907, ANIA_06973.
Step 8: 4alpha-Methylzymosterol-4-carboxylate => 3-Keto-4-methylzymosterol. 4alpha-Methylzymosterol-4-carboxylate + NADP+ <=> 3-Keto-4-methylzymosterol + NADPH + H+ + CO2 (R07494, EC 1.1.1.170). Catalysed by sterol-4alpha-carboxylate 3-dehydrogenase (decarboxylating): ANIA_07575, ANIA_11081.
Step 9: 3-Keto-4-methylzymosterol => 4alpha-Methylzymosterol. 3-Keto-4-methylzymosterol + NADPH + H+ <=> 4alpha-Methylzymosterol + NADP+ (R07495, EC 1.1.1.270). Catalysed by 3-keto steroid reductase: ANIA_05585.
Step 10: 4alpha-Methylzymosterol => 4alpha-Carboxy-5alpha-cholesta-8,24-dien-3beta-ol. 4alpha-Methylzymosterol + 6 Ferrocytochrome b5 + 3 Oxygen + 6 H+ <=> 4alpha-Carboxy-5alpha-cholesta-8,24-dien-3beta-ol + 6 Ferricytochrome b5 + 4 H2O (R12403, EC 1.14.18.9). Catalysed by methylsterol monooxygenase: ANIA_08907, ANIA_06973.
Step 11: 4alpha-Carboxy-5alpha-cholesta-8,24-dien-3beta-ol => Zymosterone. 4alpha-Carboxy-5alpha-cholesta-8,24-dien-3beta-ol + NADP+ <=> Zymosterone + NADPH + H+ + CO2 (R12404, EC 1.1.1.170). Catalysed by sterol-4alpha-carboxylate 3-dehydrogenase (decarboxylating): ANIA_07575, ANIA_11081.
Step 12: Zymosterone => Zymosterol. Zymosterone + NADPH + H+ <=> Zymosterol + NADP+ (R12405, EC 1.1.1.270). Catalysed by 3-keto steroid reductase: ANIA_05585.
Step 13: Zymosterol => Fecosterol. S-Adenosyl-L-methionine + Zymosterol <=> S-Adenosyl-L-homocysteine + Fecosterol (R04427, EC 2.1.1.41). Catalysed by sterol 24-C-methyltransferase: ANIA_07146, ANIA_01614.
Step 14: Fecosterol <=> Episterol (R07497). Catalysed by C-8 sterol isomerase: ANIA_00451.
Step 15: Episterol => 5-Dehydroepisterol. Episterol + 2 Ferrocytochrome b5 + Oxygen + 2 H+ <=> 5-Dehydroepisterol + 2 Ferricytochrome b5 + 2 H2O (R07491, EC 1.14.19.20). Catalysed by Delta7-sterol 5-desaturase: ANIA_03638, ANIA_06506.
Step 16: 5-Dehydroepisterol => Ergosta-5,7,22,24(28)-tetraen-3beta-ol. 5-Dehydroepisterol + NADPH + H+ + Oxygen <=> Ergosta-5,7,22,24(28)-tetraen-3beta-ol + NADP+ + 2 H2O (R07506, EC 1.14.19.41). Catalysed by sterol 22-desaturase: ANIA_04042.
Step 17: Ergosta-5,7,22,24(28)-tetraen-3beta-ol => Ergosterol. Ergosterol + NADP+ <=> Ergosta-5,7,22,24(28)-tetraen-3beta-ol + NADPH + H+ (R05641, EC 1.3.1.71). Catalysed by Delta24(24(1))-sterol reductase: ANIA_02684, ANIA_10648.
Step 18: Ergosterol => Vitamin D2. Ergosterol + hn <=> Vitamin D2 (R03677). Non-enzymatic.

Cholesterol biosynthesis, FPP => cholesterol (module M00101, partly present)
Step 1: trans,trans-Farnesyl diphosphate => Presqualene diphosphate. Reaction R00702 (ANIA_10396), as in step 1 of module M00102.
Step 2: Presqualene diphosphate => Squalene. Reaction R02872 (ANIA_10396), as in step 2 of module M00102.
Step 3: Squalene => (S)-2,3-Epoxysqualene. Reaction R02874. No gene is listed for this step.
Step 4: (S)-2,3-Epoxysqualene => Lanosterol. Reaction R03199 (ANIA_08249, ANIA_11065), as in step 4 of module M00102.
Step 5: Lanosterol => 4,4-Dimethyl-5alpha-cholesta-8,14,24-trien-3beta-ol. Reaction R05640 (ANIA_08283, ANIA_01901), as in step 5 of module M00102.
Step 6: 4,4-Dimethyl-5alpha-cholesta-8,14,24-trien-3beta-ol => 14-Demethyllanosterol. Reaction R05639 (ANIA_04094), as in step 6 of module M00102.
Step 7: 14-Demethyllanosterol => 4alpha-Methylzymosterol-4-carboxylate. Reaction R07509 (ANIA_08907, ANIA_06973), as in step 7 of module M00102.
Step 8: 4alpha-Methylzymosterol-4-carboxylate => 3-Keto-4-methylzymosterol. Reaction R07494 (ANIA_07575, ANIA_11081), as in step 8 of module M00102.
Step 9: 3-Keto-4-methylzymosterol => 4alpha-Methylzymosterol. Reaction R07495 (ANIA_05585), as in step 9 of module M00102.
Step 10: 4alpha-Methylzymosterol => 4alpha-Carboxy-5alpha-cholesta-8,24-dien-3beta-ol. Reaction R12403 (ANIA_08907, ANIA_06973), as in step 10 of module M00102.
Step 11: 4alpha-Carboxy-5alpha-cholesta-8,24-dien-3beta-ol => Zymosterone. Reaction R12404 (ANIA_07575, ANIA_11081), as in step 11 of module M00102.
Step 12: Zymosterone => Zymosterol. Reaction R12405 (ANIA_05585), as in step 12 of module M00102.
Step 13: Zymosterol <=> 5alpha-Cholest-8-en-3beta-ol. Reaction R07498. No gene is listed for this step.
Step 14: 5alpha-Cholest-8-en-3beta-ol => Lathosterol. Lathosterol <=> 5alpha-Cholest-8-en-3beta-ol (R03353, EC 5.3.3.5). Catalysed by cholestenol Delta-isomerase: ANIA_07211, ANIA_00851.
Step 15: Lathosterol => 7-Dehydrocholesterol. Lathosterol + 2 Ferrocytochrome b5 + Oxygen + 2 H+ <=> 7-Dehydrocholesterol + 2 Ferricytochrome b5 + 2 H2O (R07215, EC 1.14.19.20). Catalysed by Delta7-sterol 5-desaturase: ANIA_03638, ANIA_06506.
Step 16: 7-Dehydrocholesterol => Cholesterol. Reaction R01451 or R01456. No gene is listed for this step.

Further reactions
* Cycloartenol => 24-Methylidenecycloartanol. Cycloartenol + S-Adenosyl-L-methionine <=> 24-Methylidenecycloartanol + S-Adenosyl-L-homocysteine (R07481, EC 2.1.1.41). Catalysed by sterol 24-C-methyltransferase: ANIA_07146, ANIA_01614.
* Obtusifoliol => 4alpha-Methyl-5alpha-ergosta-8,14,24(28)-trien-3beta-ol. Obtusifoliol + 3 [Reduced NADPH---hemoprotein reductase] + 3 Oxygen <=> 4alpha-Methyl-5alpha-ergosta-8,14,24(28)-trien-3beta-ol + Formate + 3 [Oxidized NADPH---hemoprotein reductase] + 4 H2O (R05731, EC 1.14.14.154). Catalysed by sterol 14alpha-demethylase: ANIA_08283, ANIA_01901.
* 4alpha-Methyl-5alpha-ergosta-8,14,24(28)-trien-3beta-ol => 4alpha-Methylfecosterol. 4alpha-Methyl-5alpha-ergosta-8,14,24(28)-trien-3beta-ol + NADPH + H+ <=> 4alpha-Methylfecosterol + NADP+ (R07483, EC 1.3.1.70). Catalysed by Delta14-sterol reductase: ANIA_04094.
* 4alpha-Methylfecosterol <=> 24-Methylenelophenol (R07484, EC 5.3.3.5). Catalysed by cholestenol Delta-isomerase: ANIA_07211, ANIA_00851.
* Delta7-Avenasterol => 5-Dehydroavenasterol. Delta7-Avenasterol + 2 Ferrocytochrome b5 + Oxygen + 2 H+ <=> 5-Dehydroavenasterol + 2 Ferricytochrome b5 + 2 H2O (R07486, EC 1.14.19.20). Catalysed by Delta7-sterol 5-desaturase: ANIA_03638, ANIA_06506.
* Episterol => 5,7,24(28)-Ergostatrienol. Episterol + 2 Ferrocytochrome b5 + Oxygen + 2 H+ <=> 5,7,24(28)-Ergostatrienol + 2 Ferricytochrome b5 + 2 H2O (R07505). Catalysed by Delta7-sterol 5-desaturase: ANIA_03638, ANIA_06506.
* Lanosterol => 4,4-Dimethyl-5alpha-cholesta-8,14,24-trien-3beta-ol. Lanosterol + 6 Reduced ferredoxin + 6 H+ + 3 Oxygen <=> 4,4-Dimethyl-5alpha-cholesta-8,14,24-trien-3beta-ol + Formate + 6 Oxidized ferredoxin + 4 H2O (R12323, EC 1.14.15.36). Catalysed by sterol 14alpha-demethylase: ANIA_08283, ANIA_01901.
* Zymosterol <=> 5alpha-Cholesta-7,24-dien-3beta-ol (R04804, EC 5.3.3.5). Catalysed by cholestenol Delta-isomerase: ANIA_07211, ANIA_00851.
* Cholesterol <=> Cholesterol ester. Acyl-CoA + Cholesterol <=> CoA + Cholesterol ester (R01461, EC 2.3.1.26). Catalysed by sterol O-acyltransferase: ANIA_04208.
* Cholesterol ester => Cholesterol. Cholesterol ester + H2O <=> Cholesterol + Fatty acid (R01462, EC 3.1.1.13). Catalysed by lysosomal acid lipase/cholesteryl ester hydrolase: ANIA_04684; TAG lipase / steryl ester hydrolase / phospholipase A2 / LPA acyltransferase: ANIA_01713.
